Leukotriene B4 biosynthesis in Himantopus himantopus

Class: Lipid metabolism. Proteins placed by automatic annotation (unreviewed entries).

Member: leukotriene-A4 hydrolase (EC 3.3.2.6). Genes: Lta4h (HIMHIM_R09015, A0A7L1KPF8)
  leukotriene A4 + H2O = leukotriene B4 [RHEA:22324]
